Target: A6ICV9
Organism: Rattus norvegicus (translated from human by orthology)
Evidence: text mining, prediction, high-throughput screens or automatic expansion of pathway diagrams; not curated as such by hand
Identifier: A6ICV9

Text-mined or predicted regulation:
1. Myc (Myc proto-oncogene protein) induces transcription of A6ICV9 [ExTRI; PMID 3856253]
2. Transcription factors without a cited paper, each regulates transcription of A6ICV9: Ets1, Hnf4a [PAZAR, DoRothEA confidence D]; Hes1 [ReMap, DoRothEA confidence D]